A KEGG organism pathway
Organism: Physcomitrium patens (spreading earthmoss) (Eukaryotes > Plants > other Land plants > Mosses)
Genes are placed on KEGG's reference pathway by orthology. The organism may not use every step.

[Reaction sequence 1]
(1) Sulfate <=> Adenylyl sulfate. ATP + Sulfate <=> Diphosphate + Adenylyl sulfate (R00529, EC 2.7.7.4). Catalysed by 3'-phosphoadenosine 5'-phosphosulfate synthase: 112273519, 112276214.
(2) Adenylyl sulfate => Sulfite. AMP + Sulfite + Glutathione disulfide <=> Adenylyl sulfate + 2 Glutathione (R05717, EC 1.8.4.9). Catalysed by adenylyl-sulfate reductase (glutathione): 112281535.
(3) Sulfite <=> Hydrogen sulfide. Hydrogen sulfide + 6 Oxidized ferredoxin + 3 H2O <=> Sulfite + 6 Reduced ferredoxin + 6 H+ (R00859, EC 1.8.7.1). Catalysed by sulfite reductase (ferredoxin): 112278854, 112278915, 112280391, 112281345.

[Reaction sequence 2]
(1) L-Serine => O-Acetyl-L-serine. L-Serine + Acetyl-CoA <=> O-Acetyl-L-serine + CoA (R00586, EC 2.3.1.30). Catalysed by serine O-acetyltransferase: 112273345, 112276138, 112276724, 112285985.
(2) O-Acetyl-L-serine + Hydrogen sulfide => L-Cysteine. O-Acetyl-L-serine + Hydrogen sulfide <=> L-Cysteine + Acetate (R00897, EC 2.5.1.47). Catalysed by cysteine synthase: 112274661, 112282839, 112294906, 112295490.

[Reaction sequence 3]
(1) Sulfate <=> Adenylyl sulfate. Reaction R00529 (112273519, 112276214), as in step 1 of reaction sequence 1.
(2) Adenylyl sulfate => 3'-Phosphoadenylyl sulfate. ATP + Adenylyl sulfate <=> ADP + 3'-Phosphoadenylyl sulfate (R00509, EC 2.7.1.25). Catalysed by adenylylsulfate kinase: 112276062, 112277035, 112278929, 112287666; 3'-phosphoadenosine 5'-phosphosulfate synthase: 112273519, 112276214.
(3) 3'-Phosphoadenylyl sulfate => Sulfite. Thioredoxin + 3'-Phosphoadenylyl sulfate <=> Thioredoxin disulfide + Sulfite + Adenosine 3',5'-bisphosphate (R02021, EC 1.8.4.8). Catalysed by phosphoadenosine phosphosulfate reductase: 112289532.
(4) Sulfite <=> Hydrogen sulfide. Reaction R00859 (112278854, 112278915, 112280391, 112281345), as in step 3 of reaction sequence 1.

[Further reactions]
* Sulfate <=> Adenylyl sulfate. ADP + Sulfate <=> Orthophosphate + Adenylyl sulfate (R00530, EC 2.7.7.5). Catalysed by sulfate adenylyltransferase (ADP) / adenylylsulfatase: 112283474.
* Adenylyl sulfate => Sulfate. Adenylyl sulfate + H2O <=> AMP + Sulfate (R00531, EC 3.6.2.1). Catalysed by sulfate adenylyltransferase (ADP) / adenylylsulfatase: 112283474.
* 3'-Phosphoadenylyl sulfate => Adenylyl sulfate. 3'-Phosphoadenylyl sulfate + H2O <=> Adenylyl sulfate + Orthophosphate (R00508, EC 3.1.3.7). Catalysed by 3'(2'), 5'-bisphosphate nucleotidase: 112279279, 112290536, 112291711; 3'(2'), 5'-bisphosphate nucleotidase / inositol polyphosphate 1-phosphatase: 112292558.
* Sulfite => Sulfate. Sulfite + Oxygen + H2O <=> Sulfate + Hydrogen peroxide (R00533, EC 1.8.3.1). Catalysed by sulfite oxidase: 112280833, 112281544.
* O-Succinyl-L-homoserine + Hydrogen sulfide => Succinate + L-Homocysteine. O-Succinyl-L-homoserine + Hydrogen sulfide <=> L-Homocysteine + Succinate (R01288, EC 2.5.1.48). Catalysed by cystathionine gamma-synthase: 112273301, 112276080.
* S-Sulfanylglutathione => Sulfite. S-Sulfanylglutathione + Oxygen + H2O <=> Glutathione + Sulfite (R08678, EC 1.13.11.18). Catalysed by sulfur dioxygenase: 112286347, 112292492.
* Methanethiol => Hydrogen sulfide. Methanethiol + Oxygen + H2O <=> Hydrogen sulfide + Formaldehyde + Hydrogen peroxide (R01851, EC 1.8.3.4). Catalysed by methanethiol oxidase: 112288655.
* Thiosulfate => Sulfite. Thiosulfate + Cyanide ion <=> Sulfite + Thiocyanate (R01931, EC 2.8.1.1). Catalysed by thiosulfate/3-mercaptopyruvate sulfurtransferase: 112286790.
* L-Homoserine => O-Succinyl-L-homoserine. Succinyl-CoA + L-Homoserine <=> CoA + O-Succinyl-L-homoserine (R01777, EC 2.3.1.46). Catalysed by homoserine O-acetyltransferase/O-succinyltransferase: 112286322.

Name of this pathway: Sulfur metabolism - Physcomitrium patens (spreading earthmoss)
KEGG pathway ppp00920
Class: Metabolism > Energy metabolism

[Modules complete in this genome]
* Cysteine biosynthesis, serine => cysteine (M00021)
* Assimilatory sulfate reduction, plants, sulfate => H2S (M00987)
